Organism: Erwinia tracheiphila. Proteins placed by automatic annotation (unreviewed entries).

Sub-pathway: CTP from cytidine
Step 1 of 3: uridine/cytidine kinase (EC 2.7.1.48). Genes: udk (SY86_06300, A0A0M2KD05)
  uridine + ATP = UMP + ADP + H(+) [RHEA:16825]
  cytidine + ATP = CMP + ADP + H(+) [RHEA:24674]

Pathway: CTP biosynthesis via salvage pathway (pyrimidine metabolism) in Erwinia tracheiphila.
